Upstream protein: FRS3
Organism: Homo sapiens
Modification: phosphorylation
Evidence: text mining, prediction, high-throughput screens or automatic expansion of pathway diagrams; not curated as such by hand; the effect may be indirect
Protein name: Fibroblast growth factor receptor substrate 3

Proteins and sites reported downstream:
1. FRS3: Tyr455 [Reactome]